Organism: Brassica napus
Source: MapMan bin assignment (PLAZA 5.0)

20S core particle (85):
A01p07000, A01p22750, A01p27500, A01p32530, A01p33020, A02p21280, A02p22670, A02p27580, A02p35480, A03p26430, A03p44820, A03p48220, A03p60610, A03p66590, A04p01400, A04p20510, A05p15600, A05p16740, A05p17010, A05p17860, A05p26050, A06p00740, A06p08660, A06p17800, A06p41180,
A07p06390, A07p14950, A07p17940, A07p25220, A07p27240, A07p44330, A08p01400, A08p05870, A08p11470, A08p18700, A08p28840, A08p32480, A09p19070, A09p19980, A09p44290, A09p53080, A09p63450, C01p07730, C01p28310, C01p35330, C01p39470, C01p41690, C01p42150, C02p34590, C02p36280,
C02p43230, C02p54200, C03p52170, C03p55710, C03p88100, C03p91780, C04p24500, C04p24960, C04p27070, C04p31790, C04p56280, C05p10270, C05p20690, C05p40450, C06p09620, C06p15390, C06p16530, C06p16930, C06p26930, C06p30010, C06p53100, C07p09530, C07p22000, C07p36490, C07p46250,
C07p58510, C08p06510, C08p15800, C08p21020, C08p21090, C08p26530, C08p35780, C08p46910, C09p23920, C09p25340

19S regulatory particle (97):
A01p08950, A01p09480, A01p16130, A02p00220, A02p05960, A02p07840, A02p19940, A02p27630, A02p40940, A03p02450, A03p04320, A03p09750, A03p12320, A03p18290, A03p26880, A03p34180, A03p55560, A03p58120, A04p25270, A05p06710, A05p12870, A06p00800, A06p34510, A06p46480, A06p48110,
A06p48930, A07p00160, A07p10920, A07p41500, A08p01410, A08p14090, A08p19790, A08p20050, A08p21360, A08p24120, A08p25300, A09p06890, A09p14400, A09p14640, A09p37180, A10p15940, A10p19750, A10p27570, A10p30590, BNapus_Darmor_BZH_scaffold_114p00010, BNapus_Darmor_BZH_scaffold_38p01880, C01p10490, C01p11030, C01p20120, C02p02510,
C02p04140, C02p13480, C02p32600, C02p43690, C02p60830, C03p02780, C03p04770, C03p11330, C03p14470, C03p21340, C03p32210, C03p32230, C03p41570, C03p61410, C03p75540, C03p77190, C03p81670, C03p91760, C04p07870, C04p16890, C04p25120, C04p62330, C05p27840, C05p61680, C06p09530,
C06p15260, C06p15270, C06p49910, C07p00430, C07p16550, C07p23180, C07p28740, C07p44040, C07p53800, C07p56240, C07p56640, C07p63620, C08p10870, C08p11250, C08p20020, C09p07620, C09p17320, C09p17720, C09p50190, C09p56070, C09p67640, C09p71050

Regulation (5):
C06p21750 C08p29190 C05p20210 A07p21880 A09p46880

MapMan bin: Protein homeostasis > ubiquitin-proteasome system > 26S proteasome
Identifier: 19.2.5
Parent bin: Protein homeostasis > ubiquitin-proteasome system
Child terms with annotated genes: Protein homeostasis > ubiquitin-proteasome system > 26S proteasome > 20S core particle (85); Protein homeostasis > ubiquitin-proteasome system > 26S proteasome > 19S regulatory particle (97); Protein homeostasis > ubiquitin-proteasome system > 26S proteasome > regulation (5)
